Pathway: Shigellosis - Escherichia marmotae
KEGG pathway ema05131
Organism: Escherichia marmotae (Prokaryotes > Bacteria > Enterobacteria > Escherichia)
The steps and any description are KEGG's general ones. This genome's genes are matched to them by orthology.
Class: Human Diseases > Infectious disease: bacterial

Shigellosis, or bacillary dysentery, is an intestinal infection caused by Shigella, a genus of enterobacteria. Shigella are potential food-borne pathogens that are capable of colonizing the intestinal epithelium by exploiting epithelial-cell functions and circumventing the host innate immune response. During basolateral entry into the host-cell cytoplasm, Shigella deliver a subset of effectors into the host cells through the type III secretion system. The effectors induce membrane ruffling through the stimulation of the Rac1-WAVE-Arp2/3 pathway, enabling bacterial entry into the epithelial cells. During multiplication within the cells, Shigella secrete another subset of effectors. VirG induces actin polymerization at one pole of the bacteria, allowing the bacteria to spread intracellularly and to infect adjacent cells. OspF, OspG and IpaH(9.8) downregulate the production of proinflammatory cytokines such as IL-8, helping bacteria circumvent the innate immune response.

Interactions and regulation (reference wiring, genes placed by orthology):
Key: -> activation, -| inhibition, => induced expression, =| repressed expression, --- binding, -+- dissociation, ..> indirect effect, -/- lost interaction, ... state change.
C1192_24285 [ipgD] -> 1-Phosphatidyl-1D-myo-inositol 5-phosphate

Genes:
C1192_02280: flagellin FliC [K02406]
lafA (C1192_11400): lateral flagellin LafA [K02406]
C1192_24265: EscF/YscF/HrpA family type III secretion system needle major subunit [K03221]
C1192_06760: fimbrial protein [K07345]
C1192_24285: phosphatidylinositol-4,5-bisphosphate 4-phosphatase [K13085; EC 3.1.3.78]
C1192_24310: invasin [K13285]
C1192_24315: IpaC/SipC family type III secretion system effector [K13286]
C1192_24320: IpaD/SipD/SspD family type III secretion system needle tip protein [K13287]
C1192_24925: phosphothreonine lyase [K13450; EC 4.2.3.-]
C1192_24290: virulence protein IcsB [K13790]
C1192_24260: protein mxiI [K22487]
